Oxidative Phosphorylation in Roseovarius nubinhibens ISM
Subsystem of EMBL GEMs Roseovarius nubinhibens ISM, a genome-scale metabolic model of Roseovarius nubinhibens ISM. It holds 19 reactions and 21 genes.
The model file names no subsystems; reactions are grouped by the subsystem or pathway that their identifiers have in BiGG, VMH, KEGG or MetaCyc, so a group may be only a fragment of its pathway.

- ADP [cytosol] + Phosphate [cytosol] + 4 H+ [periplasm] -> ATP [cytosol] + 3 H+ [cytosol] + H2O [cytosol]. ATP synthase (four protons for one ATP) (periplasm) (EC 3.6.3.14), no gene assigned.
- 2 H+ [cytosol] + 0.5 O2 [cytosol] + Ubiquinol-8 [cytosol] -> H2O [cytosol] + Ubiquinone-8 [cytosol] + 2 H+ [periplasm]. Cytochrome oxidase bd (ubiquinol-8: 2 protons) (periplasm), encoded by WP_009814426.1 and WP_009814427.1.
- Formate [cytosol] + 3 H+ [cytosol] + Ubiquinone-8 [cytosol] -> CO2 [cytosol] + Ubiquinol-8 [cytosol] + 2 H+ [extracellular space]. Formate dehydrogenase (quinone-8: 2 protons) (EC 1.2.2.1), encoded by WP_040617856.1.
- Glycerol 3-phosphate + Ubiquinone-8 -> Dihydroxyacetone phosphate + Ubiquinol-8 in the cytosol. Glycerol-3-phosphate dehydrogenase (ubiquinone-8), encoded by WP_009813147.1.
- Ubiquinone-8 [cytosol] + D-Glucose [periplasm] + H2O [periplasm] -> Ubiquinol-8 [cytosol] + D-Gluconate [periplasm] + H+ [periplasm]. Glucose dehydrogenase (ubiquinone-8 as acceptor) (periplasm), encoded by WP_040618140.1.
- L-Lactate + Ubiquinone-8 -> Pyruvate + Ubiquinol-8 in the cytosol. L-Lactate dehydrogenase (ubiquinone) (EC 1.1.2.3), encoded by WP_009813738.1 or WP_009814671.1.
- H+ + Nicotinamide adenine dinucleotide phosphate - reduced + Ubiquinone-8 -> Nicotinamide adenine dinucleotide phosphate + Ubiquinol-8 in the cytosol. NADPH Quinone Reductase (Ubiquinone-8), encoded by WP_009812447.1 or WP_009812920.1.
- Nicotinamide adenine dinucleotide + Nicotinamide adenine dinucleotide phosphate - reduced -> Nicotinamide adenine dinucleotide - reduced + Nicotinamide adenine dinucleotide phosphate in the cytosol. NAD transhydrogenase (EC 1.6.1.3), encoded by WP_009813767.1 or (WP_009812084.1 and WP_040618199.1).
- H+ + Nicotinamide adenine dinucleotide phosphate - reduced + Ubiquinone -> Nicotinamide adenine dinucleotide phosphate + Ubiquinol in the cytosol. QRr, encoded by WP_009813863.1.
- Nicotinamide adenine dinucleotide - reduced [cytosol] + Nicotinamide adenine dinucleotide phosphate [cytosol] + 2 H+ [extracellular space] -> 2 H+ [cytosol] + Nicotinamide adenine dinucleotide [cytosol] + Nicotinamide adenine dinucleotide phosphate - reduced [cytosol]. NAD(P) transhydrogenase (EC 1.6.1.1), encoded by WP_009812084.1 and WP_040618199.1.
- Nicotinamide adenine dinucleotide - reduced [cytosol] + Nicotinamide adenine dinucleotide phosphate [cytosol] + 2 H+ [periplasm] -> 2 H+ [cytosol] + Nicotinamide adenine dinucleotide [cytosol] + Nicotinamide adenine dinucleotide phosphate - reduced [cytosol]. NAD(P) transhydrogenase (periplasm) (EC 1.6.1.1), encoded by WP_009812084.1 and WP_040618199.1.
- H+ + Nicotinamide adenine dinucleotide phosphate - reduced + Oxidized thioredoxin -> Nicotinamide adenine dinucleotide phosphate + Reduced thioredoxin in the cytosol. Thioredoxin reductase (NADPH) (EC 1.8.1.9), encoded by WP_009813510.1 or WP_009814223.1 or WP_009814274.1 or (WP_009813387.1 and WP_009814223.1) or (WP_009813510.1 and WP_009814223.1).
- 2 H+ [cytosol] + 2 Ferricytochrome c [cytosol] + Ubiquinol [cytosol] -> 2 H+ [extracellular space] + 2 Ferrocytochrome c C42H53FeN8O6S2 [cytosol] + Ubiquinone [cytosol]. CYO1a, no gene assigned.
- 0.5 O2 + 2 Ferrocytochrome c C42H53FeN8O6S2 -> H2O + 2 Ferricytochrome c in the cytosol. CYO1b, encoded by WP_009812645.1 and WP_009812646.1 and WP_040617802.1 and WP_040618329.1.
- L-Lactate + Menaquinone 8 -> Menaquinol 8 + Pyruvate in the cytosol. L-Lactate dehydrogenase (menaquinone) (EC 1.1.2.3), encoded by WP_009813738.1 or WP_009814671.1.
- Menaquinol 8 [cytosol] + 2 H+ [periplasm] + Thiosulfate [periplasm] -> 2 H+ [cytosol] + Menaquinone 8 [cytosol] + Hydrogen sulfide [periplasm] + Sulfite [periplasm]. Thiosulfate Dehydrogenase menaquinone 8  periplasm, no gene assigned.
- H+ + Menaquinone 8 + Nicotinamide adenine dinucleotide phosphate - reduced -> Menaquinol 8 + Nicotinamide adenine dinucleotide phosphate in the cytosol. NADPH Quinone Reductase (Menaquinone-8), encoded by WP_009812920.1.
- 2-Demethylmenaquinone 8 + H+ + Nicotinamide adenine dinucleotide phosphate - reduced -> 2-Demethylmenaquinol 8 + Nicotinamide adenine dinucleotide phosphate in the cytosol. NADPH Quinone Reductase (2-Demethylmenaquinone-8), encoded by WP_009812920.1.
- 2-Demethylmenaquinol 8 [cytosol] + 2 H+ [periplasm] + Thiosulfate [periplasm] -> 2-Demethylmenaquinone 8 [cytosol] + 2 H+ [cytosol] + Hydrogen sulfide [periplasm] + Sulfite [periplasm]. Thiosulfate Dehydrogenase Demethylmenaquinol 8  periplasm, no gene assigned.